Lipid IV(A) biosynthesis in Coffea canephora

Class: Glycolipid biosynthesis. Proteins placed by automatic annotation (unreviewed entries).

Sub-pathway: lipid IV(A) from (3R)-3-hydroxytetradecanoyl-[acyl-carrier-protein] and UDP-N-acetyl-alpha-D-glucosamine
Step 2 of 6: UDP-3-O-acyl-N-acetylglucosamine deacetylase (EC 3.5.1.108). Genes: GSCOC_T00018073001 (A0A068V740)
  a UDP-3-O-[(3R)-3-hydroxyacyl]-N-acetyl-alpha-D-glucosamine + H2O = a UDP-3-O-[(3R)-3-hydroxyacyl]-alpha-D-glucosamine + acetate [RHEA:67816]

Not placed at a step:
Other members. Genes: GSCOC_T00020996001 (A0A068UB25)
